Organism: Amborella trichopoda
Source: MapMan bin assignment (PLAZA 5.0)

Genes assigned to this bin (1):
- ATR0487G022

MapMan bin: Nutrient uptake > metal homeostasis > copper > regulation > copper homeostasis regulator (SPL7)
Identifier: 25.4.3.1.1
Parent bin: Nutrient uptake > metal homeostasis > copper > regulation
